One subsystem of Lactobacillus namurensis DSM 19117 (Tjmoutinho/Lactobacillus), a genome-scale metabolic model of Levilactobacillus namurensis DSM 19117: 4 reactions and 2 genes.
The model file names no subsystems; reactions are grouped by the subsystem or pathway that their identifiers have in BiGG, VMH, KEGG or MetaCyc, so a group may be only a fragment of its pathway.

- NAD + 2-methyl-3-hydroxy-butyryl-CoA <-> NADH + H+ + 2-Methylacetoacetyl-CoA in the cytosol. (2S,3S)-3-hydroxy-2-methylbutanoyl-CoA:NAD+ oxidoreductase (EC 1.1.1.178, 1.1.1.35), encoded by 1423773_._3_._peg_._1581 or 1423773_._3_._peg_._1581.
- Acetyl-CoA + Propionyl-CoA <-> CoA + 2-Methylacetoacetyl-CoA in the cytosol. acetyl-CoA:propanoyl-CoA 2-C-acetyltransferase (EC 2.3.1.16, 2.3.1.9), encoded by 1423773_._3_._peg_._1196.
- 2-Oxoglutarate + L-Isoleucine -> L-Glutamate + 3MOP in the cytosol. L-Isoleucine:2-oxoglutarate aminotransferase (EC 2.6.1.42), no gene assigned.
- 2-Oxoglutarate + L-Leucine -> L-Glutamate + 4MOP in the cytosol. L-Leucine:2-oxoglutarate aminotransferase (EC 2.6.1.42, 2.6.1.6, 2.6.1.67), no gene assigned.

Subsystem: Valine, leucine and isoleucine degradation